Organism: Peptoniphilus lacrimalis 315-B. Proteins placed by automatic annotation (unreviewed entries).

Sub-pathway: GMP from XMP (L-Gln route)
Step 1 of 1: GMP synthase (glutamine-hydrolyzing) (EC 6.3.5.2). Genes: guaA (HMPREF0628_1072, D1VSR8)
  XMP + L-glutamine + ATP + H2O = GMP + L-glutamate + AMP + diphosphate + 2 H(+) [RHEA:11680]

Pathway: GMP biosynthesis (purine metabolism) in Peptoniphilus lacrimalis 315-B.
